Organism: Equus asinus. Proteins placed by automatic annotation (unreviewed entries).

Sub-pathway: GMP from XMP (L-Gln route)
Step 1 of 1: GMP synthase (glutamine-hydrolyzing) (EC 6.3.5.2). Genes: GMPS (A0A8C4MYT4)
  XMP + L-glutamine + ATP + H2O = GMP + L-glutamate + AMP + diphosphate + 2 H(+) [RHEA:11680]

Pathway: GMP biosynthesis (purine metabolism) in Equus asinus.
